Transport in Chlorobium limicola DSM 245
Subsystem of EMBL GEMs Chlorobium limicola DSM 245, a genome-scale metabolic model of Chlorobium limicola DSM 245. It holds 46 reactions and 48 genes.
The model file names no subsystems; reactions are grouped by the subsystem or pathway that their identifiers have in BiGG, VMH, KEGG or MetaCyc, so a group may be only a fragment of its pathway.

1. 2 Phosphoglycolate transport inout via proton symport (2PGLYCt6)
   H+ [extracellular space] + 2-Phosphoglycolate [extracellular space] ⇌ 2-Phosphoglycolate [cytosol] + H+ [cytosol]

2. 5 Methylthio D ribose transport inout via proton symport (5MTRt2)
   5-Methylthio-D-ribose [extracellular space] + H+ [extracellular space] ⇌ 5-Methylthio-D-ribose [cytosol] + H+ [cytosol]

3. L asparagine reversible transport via proton symport (ASNt2r)
   L-Asparagine [extracellular space] + H+ [extracellular space] ⇌ L-Asparagine [cytosol] + H+ [cytosol]

4. Calcium efflux  via ABC system (CA2abc1), EC 3.6.3, 3.6.3.8
   ATP [cytosol] + Calcium [cytosol] + H2O [cytosol] → ADP [cytosol] + H+ [cytosol] + Phosphate [cytosol] + Calcium [extracellular space]
   Genes: WP_012466521.1

5. Cadminum transport out via antiport (CD2t4)
   Cadmium [cytosol] + H+ [extracellular space] + Potassium [extracellular space] → H+ [cytosol] + Potassium [cytosol] + Cadmium [extracellular space]
   Genes: WP_012466124.1

6. Citrate transport in via Ni complex (CITt12)
   Citrate [extracellular space] + H+ [extracellular space] + Nickel [extracellular space] → Citrate [cytosol] + H+ [cytosol] + Nickel [cytosol]

7. Copper export via ATPase (Cut1), EC 3.6.3.4
   ATP [cytosol] + Cu2+ [cytosol] + H2O [cytosol] → ADP [cytosol] + H+ [cytosol] + Phosphate [cytosol] + Cu2+ [extracellular space]
   Genes: WP_012465837.1

8. D-alanine transport via proton symport (DALAt2r)
   D-Alanine [extracellular space] + H+ [extracellular space] ⇌ D-Alanine [cytosol] + H+ [cytosol]
   Genes: WP_012465751.1

9. Dodecanoate transport via proton symport (DDCAt2pp)
   Dodecanoate (n-C12:0) [periplasm] + H+ [periplasm] → Dodecanoate (n-C12:0) [cytosol] + H+ [cytosol]

10. Dipeptide transport via ABC system  cgly (DIPEPabc15)
   ATP [cytosol] + H2O [cytosol] + Cys-Gly [extracellular space] → ADP [cytosol] + Cys-Gly [cytosol] + H+ [cytosol] + Phosphate [cytosol]
   Genes: WP_012465582.1 and WP_012465583.1 and WP_012465731.1 and WP_012466469.1

11. D-serine transport via proton symport (DSERt2)
   H+ [extracellular space] + D-Serine [extracellular space] ⇌ H+ [cytosol] + D-Serine [cytosol]
   Genes: WP_012465751.1

12. Iron (II) transport via ABC system (FE2abc)
   ATP [cytosol] + H2O [cytosol] + Fe2+ [extracellular space] → ADP [cytosol] + Fe2+ [cytosol] + H+ [cytosol] + Phosphate [cytosol]
   Genes: WP_012465715.1 or WP_012467320.1 or (WP_012465714.1 and WP_012467320.1)

13. D-fructose transport via PEP:Pyr PTS (FRUpts)
   Phosphoenolpyruvate [cytosol] + D-Fructose [extracellular space] → D-Fructose 1-phosphate [cytosol] + Pyruvate [cytosol]
   Genes: WP_012465269.1 or (WP_012465239.1 and WP_012465269.1 and WP_012467171.1)

14. Galactitol transport via PEP:Pyr PTS (GALTpts)
   Phosphoenolpyruvate [cytosol] + Galactitol [extracellular space] → Galactitol 1-phosphate [cytosol] + Pyruvate [cytosol]

15. Hexadecanoate transport via proton symport (HDCAt2pp)
   H+ [periplasm] + Hexadecanoate (n-C16:0) [periplasm] → H+ [cytosol] + Hexadecanoate (n-C16:0) [cytosol]

16. Indoleacetaldehyde transport  extracellular (ID3ACALDt)
   Indole 3 acetaldehyde [cytosol] ⇌ Indole 3 acetaldehyde [extracellular space]

17. Inositol transport in via proton symport (INSTt2)
   H+ [extracellular space] + Myo-Inositol [extracellular space] ⇌ H+ [cytosol] + Myo-Inositol [cytosol]

18. Potassium ABC transporter (Kabc), EC 3.6.3.12
   ATP [cytosol] + H2O [cytosol] + Potassium [extracellular space] → ADP [cytosol] + H+ [cytosol] + Potassium [cytosol] + Phosphate [cytosol]
   Genes: WP_012466657.1 and WP_012466658.1 and WP_012466659.1

19. Potassium transport via uniport (facilitated diffusion) (Kt1)
   Potassium [extracellular space] → Potassium [cytosol]
   Genes: WP_012467227.1

20. L lysine transport out via proton antiport reversible (LYSt3r)
   L-Lysine [cytosol] + H+ [extracellular space] → H+ [cytosol] + L-Lysine [extracellular space]
   Genes: WP_012466001.1 or WP_012466106.1

21. D-mannose transport via PEP:Pyr PTS (MANpts)
   Phosphoenolpyruvate [cytosol] + D-Mannose [extracellular space] → D-Mannose 6-phosphate [cytosol] + Pyruvate [cytosol]
   Genes: WP_012465239.1 and WP_012466660.1 and WP_012467171.1

22. Magnesium transport in/out via permease (no H+) (MGt5)
   Magnesium [extracellular space] → Magnesium [cytosol]
   Genes: WP_012466639.1 or WP_012466956.1

23. Manganese transport via ABC system (MNabc), EC 3.6.3.35
   ATP [cytosol] + H2O [cytosol] + Mn2+ [extracellular space] → ADP [cytosol] + H+ [cytosol] + Mn2+ [cytosol] + Phosphate [cytosol]
   Genes: WP_012467203.1 and WP_012467204.1 and WP_012467205.1

24. Molybdate transport via ABC system (MOBDabc), EC 3.6.3.29
   ATP [cytosol] + H2O [cytosol] + Molybdate [extracellular space] → ADP [cytosol] + H+ [cytosol] + Molybdate [cytosol] + Phosphate [cytosol]
   Genes: (WP_012465345.1 and WP_012465637.1 and WP_012465638.1 and WP_012465639.1) or (WP_012465637.1 and WP_012465638.1 and WP_012465639.1 and WP_012466849.1)

25. Ammonia ireversible transport (periplasm) (NH4tpp_1)
   H+ [periplasm] + Ammonium [periplasm] → H+ [cytosol] + Ammonium [cytosol]
   Genes: WP_012465928.1

26. O-antigen unit (O5) translocase (OAO5t3pp)
   H+ [periplasm] + Undecaprenyl diphosphate galactose-rhamnose-mannose-abequose-acetyl [cytosol] → H+ [cytosol] + Undecaprenyl diphosphate galactose-rhamnose-mannose-abequose-acetyl [periplasm]

27. O-antigen unit (O5) translocase (OAO5t3ex)
   Undecaprenyl diphosphate galactose-rhamnose-mannose-abequose-acetyl [periplasm] → Undecaprenyl diphosphate galactose-rhamnose-mannose-abequose-acetyl [extracellular space]

28. Octadecanoate transport via proton symport (OCDCAt2pp)
   H+ [periplasm] + Octadecanoate (n-C18:0) [periplasm] → H+ [cytosol] + Octadecanoate (n-C18:0) [cytosol]

29. Octadecenoate transport via proton symport (OCDCEAt2pp)
   H+ [periplasm] + Octadecenoate (n-C18:1) [periplasm] → H+ [cytosol] + Octadecenoate (n-C18:1) [cytosol]

30. L phenylalanine reversible transport via proton symport (PHEt2r)
   H+ [extracellular space] + L-Phenylalanine [extracellular space] ⇌ H+ [cytosol] + L-Phenylalanine [cytosol]

31. Phosphate transport via ABC system (PIabc), EC 3.6.3.27
   ATP [cytosol] + H2O [cytosol] + Phosphate [extracellular space] → ADP [cytosol] + H+ [cytosol] + 2 Phosphate [cytosol]
   Genes: WP_041465736.1 or (WP_012465353.1 and WP_012466535.1 and WP_012466537.1 and WP_041465982.1)

32. Phosphate transport in/out via three Na+ symporter (PIt7)
   3 Sodium [extracellular space] + Phosphate [extracellular space] → 3 Sodium [cytosol] + Phosphate [cytosol]
   Genes: WP_012465955.1

33. Ferredoxin:NAD oxidoreductase ( 2 protons traslocation) (RNF)
   3 H+ [cytosol] + NAD+ [cytosol] + Ferredoxin (reduced form 4:2) [cytosol] → NADH [cytosol] + 2 H+ [extracellular space] + Ferredoxin (oxidized form 4:2) [cytosol]
   Genes: WP_012465939.1 and WP_012465940.1 and WP_012465941.1 and WP_012465942.1 and WP_012465943.1 and WP_012465944.1

34. Sulfate transport in via proton symport (SO4t2)
   H+ [extracellular space] + Sulfate [extracellular space] → H+ [cytosol] + Sulfate [cytosol]
   Genes: WP_012466564.1

35. Spermidine transport via ABC system (SPMDabc), EC 3.6.3.31
   ATP [cytosol] + H2O [cytosol] + Spermidine [extracellular space] → ADP [cytosol] + H+ [cytosol] + Phosphate [cytosol] + Spermidine [cytosol]

36. Spermidine transport in via proton symport (SPMDt2pp)
   H+ [periplasm] + Spermidine [periplasm] → H+ [cytosol] + Spermidine [cytosol]

37. Sulfur diffusion (St)
   Sulfur [extracellular space] ⇌ Sulfur [cytosol]
   Genes: none (spontaneous)

38. Sulfate transport via ABC system (SULabc), EC 3.6.3.25
   ATP [cytosol] + H2O [cytosol] + Sulfate [extracellular space] → ADP [cytosol] + H+ [cytosol] + Phosphate [cytosol] + Sulfate [cytosol]
   Genes: (WP_012465345.1 and WP_012465637.1 and WP_012465638.1 and WP_012465639.1) or (WP_012465637.1 and WP_012465638.1 and WP_012465639.1 and WP_012466849.1)

39. Trehalose  transport via ABC system (TREabc)
   ATP [cytosol] + H2O [cytosol] + Trehalose [extracellular space] → ADP [cytosol] + H+ [cytosol] + Phosphate [cytosol] + Trehalose [cytosol]

40. Trehalose transport via PEP:Pyr PTS (TREpts), EC 2.7.1.69
   Phosphoenolpyruvate [cytosol] + Trehalose [extracellular space] → Pyruvate [cytosol] + Alpha,alpha'-Trehalose 6-phosphate [cytosol]

41. Thiosulfate transport via ABC system (TSULabc), EC 3.6.3.25
   ATP [cytosol] + H2O [cytosol] + Thiosulfate [extracellular space] → ADP [cytosol] + H+ [cytosol] + Phosphate [cytosol] + Thiosulfate [cytosol]
   Genes: (WP_012465345.1 and WP_012465637.1 and WP_012465638.1 and WP_012465639.1) or (WP_012465637.1 and WP_012465638.1 and WP_012465639.1 and WP_012466849.1)

42. Tetradecanoate transport via proton symport (TTDCAt2pp)
   H+ [periplasm] + Tetradecanoate (n-C14:0) [periplasm] → H+ [cytosol] + Tetradecanoate (n-C14:0) [cytosol]

43. Cobalt transport via ABC system (COabc)
   ATP [cytosol] + H2O [cytosol] + Co2+ [extracellular space] → ADP [cytosol] + Co2+ [cytosol] + H+ [cytosol] + Phosphate [cytosol]
   Genes: WP_012466007.1 and WP_012466008.1 and WP_012466009.1

44. Cobalt (Co+2) transport via diffusion (extracellular to cytoplasm) (COBALTt5)
   Co2+ [cytosol] ⇌ Co2+ [extracellular space]
   Genes: WP_012466639.1

45. Zinc transport out via antiport (ZN2t4)
   Zinc [cytosol] + H+ [extracellular space] + Potassium [extracellular space] → H+ [cytosol] + Potassium [cytosol] + Zinc [extracellular space]
   Genes: WP_012466124.1

46. Zinc transport via ABC system (ZNabc), EC 3.6.3.5
   ATP [cytosol] + H2O [cytosol] + Zinc [extracellular space] → ADP [cytosol] + H+ [cytosol] + Phosphate [cytosol] + Zinc [cytosol]
   Genes: WP_012467203.1 and WP_012467204.1 and WP_012467205.1

Genes: WP_012466521.1, WP_012466124.1, WP_012466007.1, WP_012466008.1, WP_012466009.1, WP_012466639.1, WP_012465837.1, WP_012465751.1, WP_012465582.1, WP_012465583.1, WP_012465731.1, WP_012466469.1, WP_012465715.1, WP_012467320.1, WP_012465714.1, WP_012465269.1, WP_012465239.1, WP_012467171.1, WP_012466657.1, WP_012466658.1, WP_012466659.1, WP_012467227.1, WP_012466001.1, WP_012466106.1, WP_012466660.1, WP_012466956.1, WP_012467203.1, WP_012467204.1, WP_012467205.1, WP_012465345.1, WP_012465637.1, WP_012465638.1, WP_012465639.1, WP_012466849.1, WP_012465928.1, WP_041465736.1, WP_012465353.1, WP_012466535.1, WP_012466537.1, WP_041465982.1, WP_012465955.1, WP_012465939.1, WP_012465940.1, WP_012465941.1, WP_012465942.1, WP_012465943.1, WP_012465944.1, WP_012466564.1